Lipid metabolism > galactolipid and sulfolipid biosynthesis > phosphatidate phosphatase
Ananas comosus, MapMan bin assignment (PLAZA 5.0)

Identifier: 5.3.1
Parent bin: Lipid metabolism > galactolipid and sulfolipid biosynthesis

Genes assigned to this bin (3):
- Aco004014
- Aco031850
- LOC109728105 (phosphatidate phosphatase PAH1)
